Organism: Chenopodium quinoa
Source: MapMan bin assignment (MapMan store resource 546)

Genes assigned to this bin (6):
aur62038550-ra, aur62041126-ra, aur62019403-ra, aur62032473-ra, aur62013399-ra, aur62006090-ra

MapMan bin: Protein homeostasis > proteolysis > serine-type peptidase activities > mitochondrion Clp-type protease complex > unfoldase component ClpX
Identifier: 19.4.2.8.2
Parent bin: Protein homeostasis > proteolysis > serine-type peptidase activities > mitochondrion Clp-type protease complex
